Gut microbiome atlas model msp_0536: Citrate cycle (TCA cycle)
Organism: unclassified Clostridiales 5 (metagenomic species pangenome msp_0536)
7 reactions.
The model file names no subsystems; reactions are grouped by the subsystem or pathway that their identifiers have in BiGG, VMH, KEGG or MetaCyc, so a group may be only a fragment of its pathway.

1. Pyruvate:carbon-dioxide ligase (ADP-forming), EC 6.4.1.1
   ATP + Pyruvate + H2CO3 <-> ADP + Phosphate + Oxaloacetate + H+  (cytosol)

2. Isocitrate:NAD+ oxidoreductase (decarboxylating), EC 1.1.1.41, 1.1.1.286
   NAD + Isocitrate -> NADH + CO2 + 2-Oxoglutarate  (cytosol)

3. 2-oxoglutarate:ferredoxin oxidoreductase (decarboxylating), EC 1.2.7.3
   CoA + 2-Oxoglutarate + 2 Oxidizedferredoxin -> CO2 + 2 H+ + Succinyl-CoA + 2 Reducedferredoxin  (cytosol)

4. (S)-Malate hydro-lyase, EC 4.2.1.2
   L-Malate <-> H2O + Fumarate  (cytosol)

5. Succinate:ubiquinone oxidoreductase, EC 1.3.5.1
   Succinate + Q <-> Fumarate + QH2  (cytosol)

6. citrate hydro-lyase, EC 4.2.1.3, 4.2.1.4
   Citrate <-> H2O + cis-Aconitate  (cytosol)

7. isocitrate hydro-lyase, EC 4.2.1.3
   Isocitrate <-> H2O + cis-Aconitate  (cytosol)